CMP-3-deoxy-D-manno-octulosonate biosynthesis in Mesorhizobium neociceri

Class: Nucleotide-sugar biosynthesis. Proteins placed by automatic annotation (unreviewed entries).

Sub-pathway: CMP-3-deoxy-D-manno-octulosonate from 3-deoxy-D-manno-octulosonate and CTP
Step 1 of 1: 3-deoxy-manno-octulosonate cytidylyltransferase (EC 2.7.7.38). Genes: kdsB (H0241_05310, A0A838B0T6)
  3-deoxy-alpha-D-manno-oct-2-ulosonate + CTP = CMP-3-deoxy-beta-D-manno-octulosonate + diphosphate [RHEA:23448]
